Gut microbiome atlas model msp_0393: Ascorbate and aldarate metabolism
Organism: unclassified Ruminococcaceae (metagenomic species pangenome msp_0393)
7 reactions.
The model file names no subsystems; reactions are grouped by the subsystem or pathway that their identifiers have in BiGG, VMH, KEGG or MetaCyc, so a group may be only a fragment of its pathway.

reaction | equation | compartment | EC | gene rule | PMID
rxn02122: D-Glucuronolactone:NAD+ oxidoreductase | 2 H2O + NAD + Glucurone => NADH + 3 H+ + D-Glucarate | cytosol | 1.2.1.3 | - | -
rxn03887: D-galactarate hydro-lyase | D-Mucic acid => H2O + 5-Dehydro-4-deoxy-D-glucarate | cytosol | 4.2.1.42 | - | -
rxn01990: 5-Dehydro-4-deoxy-D-glucarate tartronate-semialdehyde-lyase | 5-Dehydro-4-deoxy-D-glucarate <=> Pyruvate + Tartronate semialdehyde | cytosol | 4.1.2.20 | - | -
rxn02346 | Pyruvate + Tartronate semialdehyde <=> 2-Dehydro-3-deoxy-D-glucarate | cytosol | 4.1.2.20 | - | -
rxn07486 | L-Ascorbate + H+ + Protein N-pros-phosphohistidine => Protein histidine + L-Ascorbate 6-phosphate | cytosol | 2.7.1.69 | - | -
rxn07489 | H2O + L-Galactose 1-phosphate => Phosphate + H+ + L-Galactose | cytosol | 3.1.3.- | - | -
rxn07490 | NAD + L-Galactose <=> NADH + H+ + L-Galactono-1,4-lactone | cytosol | 1.1.1.122 | - | -